# Cytoskeleton organisation > microtubular network > Kinesin microtubule-based motor protein activities > motor protein (Kinesin-14)

Organism: Malus domestica
Source: MapMan bin assignment (PLAZA 5.0)

Genes assigned to this bin (30):
MD12G1234000 MD11G1228000 MD11G1038500 MD05G1213600 MD03G1001300 MD06G1083300 MD08G1202900 MD00G1140500 MD15G1388700 MD12G1076000 MD03G1292600 MD10G1197400 MD00G1019700 MD10G1311800 MD14G1105100 MD11G1038400 MD04G1205300 MD15G1313400 MD05G1336300 MD02G1106300 MD14G1074400 MD12G1219400 MD03G1212900 MD03G1037300 MD04G1196400
MD14G1226600 MD03G1037400 MD12G1209400 MD15G1226100 MD06G1216000

Identifier: 20.1.3.12
Parent bin: Cytoskeleton organisation > microtubular network > Kinesin microtubule-based motor protein activities
